EMBL GEMs Aquisalimonas asiatica CGMCC 1 6291: Cell Envelope Biosynthesis
Organism: Aquisalimonas asiatica CGMCC 1 6291
118 reactions and 49 genes.
The model file names no subsystems; reactions are grouped by the subsystem or pathway that their identifiers have in BiGG, VMH, KEGG or MetaCyc, so a group may be only a fragment of its pathway.

reaction | equation | compartment | EC | gene rule | PMID
3-oxoacyl-[acyl-carrier-protein] reductase (n-C4:0) | Acetoacetyl-ACP + H+ + NADPH <=> (3R)-3-Hydroxyacyl-[acyl-carrier protein] + NADP+ | cytosol | 1.1.1.100 | WP_091639677.1 or WP_091640289.1 or WP_091644353.1 or WP_091644662.1 or WP_091644801.1 | -
3-hydroxyacyl-[acyl-carrier-protein] dehydratase (n-C4:0) | (3R)-3-Hydroxyacyl-[acyl-carrier protein] => But-2-enoyl-[acyl-carrier protein] + H2O | cytosol | 4.2.1.58 | WP_091639808.1 or WP_091643669.1 | -
Enoyl-[acyl-carrier-protein] reductase (NADH) (n-C4:0) | But-2-enoyl-[acyl-carrier protein] + H+ + NADH => Butyryl-ACP (n-C4:0ACP) + NAD+ | cytosol | 2.3.1.- | WP_091639174.1 or WP_091640188.1 or WP_091646255.1 | -
3-oxoacyl-[acyl-carrier-protein] synthase (n-C6:0) | Butyryl-ACP (n-C4:0ACP) + H+ + Malonyl-[acyl-carrier protein] => 3-Oxohexanoyl-[acyl-carrier protein] + Acyl carrier protein + CO2 | cytosol | 2.3.1.86 | WP_091640376.1 or WP_091643667.1 or WP_091644885.1 | -
3-oxoacyl-[acyl-carrier-protein] reductase (n-C6:0) | 3-Oxohexanoyl-[acyl-carrier protein] + H+ + NADPH <=> (R)-3-Hydroxyhexanoyl-[acyl-carrier protein] + NADP+ | cytosol | 2.3.1.86 | WP_091639677.1 or WP_091640289.1 or WP_091644353.1 or WP_091644662.1 or WP_091644801.1 | -
3-hydroxyacyl-[acyl-carrier-protein] dehydratase (n-C6:0) | (R)-3-Hydroxyhexanoyl-[acyl-carrier protein] => H2O + Trans-Hex-2-enoyl-[acyl-carrier protein] | cytosol | 4.2.1.59 | WP_091639808.1 or WP_091643669.1 | -
Enoyl-[acyl-carrier-protein] reductase (NADH) (n-C6:0) | H+ + NADH + Trans-Hex-2-enoyl-[acyl-carrier protein] => Hexanoyl-ACP (n-C6:0ACP) + NAD+ | cytosol | 2.3.1.- | WP_091639174.1 or WP_091640188.1 or WP_091646255.1 | -
3-oxoacyl-[acyl-carrier-protein] synthase (n-C8:0) | H+ + Hexanoyl-ACP (n-C6:0ACP) + Malonyl-[acyl-carrier protein] => 3-Oxooctanoyl-[acyl-carrier protein] + Acyl carrier protein + CO2 | cytosol | 2.3.1.86 | WP_091640376.1 or WP_091643667.1 or WP_091644885.1 | -
3-oxoacyl-[acyl-carrier-protein] reductase (n-C8:0) | 3-Oxooctanoyl-[acyl-carrier protein] + H+ + NADPH <=> (R)-3-Hydroxyoctanoyl-[acyl-carrier protein] + NADP+ | cytosol | 2.3.1.86 | WP_091639677.1 or WP_091640289.1 or WP_091644353.1 or WP_091644662.1 or WP_091644801.1 | -
3-hydroxyacyl-[acyl-carrier-protein] dehydratase (n-C8:0) | (R)-3-Hydroxyoctanoyl-[acyl-carrier protein] => H2O + Trans-Oct-2-enoyl-[acyl-carrier protein] | cytosol | 4.2.1.59 | WP_091639808.1 or WP_091643669.1 | -
Enoyl-[acyl-carrier-protein] reductase (NADH) (n-C8:0) | H+ + NADH + Trans-Oct-2-enoyl-[acyl-carrier protein] => NAD+ + Octanoyl-ACP (n-C8:0ACP) | cytosol | 2.3.1.- | WP_091639174.1 or WP_091640188.1 or WP_091646255.1 | -
3-oxoacyl-[acyl-carrier-protein] synthase (n-C10:0) | H+ + Malonyl-[acyl-carrier protein] + Octanoyl-ACP (n-C8:0ACP) => 3-Oxodecanoyl-[acyl-carrier protein] + Acyl carrier protein + CO2 | cytosol | 2.3.1.86 | WP_091640376.1 or WP_091643667.1 or WP_091644885.1 | -
3-oxoacyl-[acyl-carrier-protein] reductase (n-C10:0) | 3-Oxodecanoyl-[acyl-carrier protein] + H+ + NADPH <=> (R)-3-Hydroxydecanoyl-[acyl-carrier protein] + NADP+ | cytosol | 2.3.1.86 | WP_091639677.1 or WP_091640289.1 or WP_091644353.1 or WP_091644662.1 or WP_091644801.1 | -
3-hydroxyacyl-[acyl-carrier-protein] dehydratase (n-C10:0) | (R)-3-Hydroxydecanoyl-[acyl-carrier protein] => H2O + Trans-Dec-2-enoyl-[acyl-carrier protein] | cytosol | 4.2.1.59 | WP_091639808.1 or WP_091643669.1 | -
Enoyl-[acyl-carrier-protein] reductase (NADH) (n-C10:0) | H+ + NADH + Trans-Dec-2-enoyl-[acyl-carrier protein] => Decanoyl-ACP (n-C10:0ACP) + NAD+ | cytosol | 2.3.1.- | WP_091639174.1 or WP_091640188.1 or WP_091646255.1 | -
3-oxoacyl-[acyl-carrier-protein] synthase (n-C12:0) | Decanoyl-ACP (n-C10:0ACP) + H+ + Malonyl-[acyl-carrier protein] => 3-Oxododecanoyl-[acyl-carrier protein] + Acyl carrier protein + CO2 | cytosol | 2.3.1.86 | WP_091640376.1 or WP_091643667.1 or WP_091644885.1 | -
3-oxoacyl-[acyl-carrier-protein] reductase (n-C12:0) | 3-Oxododecanoyl-[acyl-carrier protein] + H+ + NADPH <=> (R)-3-Hydroxydodecanoyl-[acyl-carrier protein] + NADP+ | cytosol | 2.3.1.86 | WP_091639677.1 or WP_091640289.1 or WP_091644353.1 or WP_091644662.1 or WP_091644801.1 | -
3-hydroxyacyl-[acyl-carrier-protein] dehydratase (n-C12:0) | (R)-3-Hydroxydodecanoyl-[acyl-carrier protein] => H2O + Trans-Dodec-2-enoyl-[acyl-carrier protein] | cytosol | 4.2.1.59 | WP_091639808.1 or WP_091643669.1 | -
Enoyl-[acyl-carrier-protein] reductase (NADH) (n-C12:0) | H+ + NADH + Trans-Dodec-2-enoyl-[acyl-carrier protein] => Dodecanoyl-ACP (n-C12:0ACP) + NAD+ | cytosol | 2.3.1.- | WP_091639174.1 or WP_091640188.1 or WP_091646255.1 | -
3-oxoacyl-[acyl-carrier-protein] synthase (n-C14:0) | Dodecanoyl-ACP (n-C12:0ACP) + H+ + Malonyl-[acyl-carrier protein] => 3-Oxotetradecanoyl-[acyl-carrier protein] + Acyl carrier protein + CO2 | cytosol | 2.3.1.86 | WP_091640376.1 or WP_091643667.1 or WP_091644885.1 | -
3-oxoacyl-[acyl-carrier-protein] reductase (n-C14:0) | 3-Oxotetradecanoyl-[acyl-carrier protein] + H+ + NADPH <=> (R)-3-Hydroxytetradecanoyl-[acyl-carrier protein] + NADP+ | cytosol | 2.3.1.86 | WP_091639677.1 or WP_091640289.1 or WP_091644353.1 or WP_091644662.1 or WP_091644801.1 | -
3-hydroxyacyl-[acyl-carrier-protein] dehydratase (n-C14:0) | (R)-3-Hydroxytetradecanoyl-[acyl-carrier protein] => H2O + Trans-Tetradec-2-enoyl-[acyl-carrier protein] | cytosol | 4.2.1.59 | WP_091639808.1 or WP_091643669.1 | -
Enoyl-[acyl-carrier-protein] reductase (NADH) (n-C14:0) | H+ + NADH + Trans-Tetradec-2-enoyl-[acyl-carrier protein] => Myristoyl-ACP (n-C14:0ACP) + NAD+ | cytosol | 2.3.1.- | WP_091639174.1 or WP_091640188.1 or WP_091646255.1 | -
3-oxoacyl-[acyl-carrier-protein] synthase (n-C16:0) | H+ + Malonyl-[acyl-carrier protein] + Myristoyl-ACP (n-C14:0ACP) => 3-Oxohexadecanoyl-[acyl-carrier protein] + Acyl carrier protein + CO2 | cytosol | 2.3.1.86 | WP_091640376.1 or WP_091643667.1 or WP_091644885.1 | -
3-oxoacyl-[acyl-carrier-protein] reductase (n-C16:0) | 3-Oxohexadecanoyl-[acyl-carrier protein] + H+ + NADPH <=> R-3-hydroxypalmitoyl-[acyl-carrier protein] + NADP+ | cytosol | 2.3.1.86 | WP_091639677.1 or WP_091640289.1 or WP_091644353.1 or WP_091644662.1 or WP_091644801.1 | -
3-hydroxyacyl-[acyl-carrier-protein] dehydratase (n-C16:0) | R-3-hydroxypalmitoyl-[acyl-carrier protein] => H2O + Trans-Hexadec-2-enoyl-[acyl-carrier protein] | cytosol | 4.2.1.59 | WP_091639808.1 or WP_091643669.1 | -
Enoyl-[acyl-carrier-protein] reductase (NADH) (n-C16:0) | H+ + NADH + Trans-Hexadec-2-enoyl-[acyl-carrier protein] => NAD+ + Palmitoyl-ACP (n-C16:0ACP) | cytosol | 1.3.1.9 | WP_091639174.1 or WP_091640188.1 or WP_091646255.1 | -
3-oxoacyl-[acyl-carrier-protein] synthase (n-C18:0) | H+ + Malonyl-[acyl-carrier protein] + Palmitoyl-ACP (n-C16:0ACP) => 3-Oxooctadecanoyl-[acyl-carrier protein] + Acyl carrier protein + CO2 | cytosol | 2.3.1.41 | WP_091640376.1 or WP_091643667.1 or WP_091644885.1 | -
3-oxoacyl-[acyl-carrier-protein] reductase (n-C18:0) | 3-Oxooctadecanoyl-[acyl-carrier protein] + H+ + NADPH <=> (R)-3-Hydroxyoctadecanoyl-[acyl-carrier protein] + NADP+ | cytosol | 1.1.1.100 | WP_091639677.1 or WP_091640289.1 or WP_091644353.1 or WP_091644662.1 or WP_091644801.1 | -
3-hydroxyacyl-[acyl-carrier-protein] dehydratase (n-C18:0) | (R)-3-Hydroxyoctadecanoyl-[acyl-carrier protein] => H2O + Trans-octadec-2-enoyl-[acyl-carrier protein] | cytosol | 4.2.1.61 | WP_091639808.1 or WP_091643669.1 | -
Enoyl-[acyl-carrier-protein] reductase (NADH) (n-C18:0) | H+ + NADH + Trans-octadec-2-enoyl-[acyl-carrier protein] => NAD+ + Octadecanoyl-ACP (n-C18:0ACP) | cytosol | 1.3.1.9 | WP_091639174.1 or WP_091640188.1 or WP_091646255.1 | -
Enoyl-[acyl-carrier-protein] reductase (NADPH) (n-C18:0) | H+ + NADPH + Trans-octadec-2-enoyl-[acyl-carrier protein] => NADP+ + Octadecanoyl-ACP (n-C18:0ACP) | cytosol | 1.3.1.10 | WP_091640188.1 or WP_091646255.1 | -
Acyl-[acyl-carrier-protein] synthetase (n-C14:0) | Acyl carrier protein + ATP + Tetradecanoate (n-C14:0) => AMP + Myristoyl-ACP (n-C14:0ACP) + Diphosphate | cytosol | 6.2.1.20 | WP_091639317.1 | -
Fatty-acyl-ACP hydrolase | H2O + Myristoyl-ACP (n-C14:0ACP) => Acyl carrier protein + H+ + Tetradecanoate (n-C14:0) | cytosol | 3.1.2.14 | WP_091639455.1 | -
Acyl-[acyl-carrier-protein] synthetase  (n-C14:1) | Acyl carrier protein + ATP + Tetradecenoate (n-C14:1) => AMP + Diphosphate + Cis-tetradec-7-enoyl-[acyl-carrier protein] (n-C14:1) | cytosol | 6.2.1.20 | WP_091639317.1 | -
3-oxoacyl-[acyl-carrier-protein] synthase (n-C16:1) | H+ + Malonyl-[acyl-carrier protein] + Cis-tetradec-7-enoyl-[acyl-carrier protein] (n-C14:1) => 3-oxo-cis-palm-9-eoyl-[acyl-carrier protein] + Acyl carrier protein + CO2 | cytosol | 2.3.1.41 | WP_091640376.1 or WP_091643667.1 or WP_091644885.1 | -
3-oxoacyl-[acyl-carrier-protein] reductase (n-C16:1) | 3-oxo-cis-palm-9-eoyl-[acyl-carrier protein] + H+ + NADPH => (R)-3-hydroxy-cis-palm-9-eoyl-[acyl-carrier protein] + NADP+ | cytosol | 1.1.1.100 | WP_091639677.1 or WP_091640289.1 or WP_091644353.1 or WP_091644662.1 or WP_091644801.1 | -
3-hydroxyacyl-[acyl-carrier-protein] dehydratase (n-C16:1) | (R)-3-hydroxy-cis-palm-9-eoyl-[acyl-carrier protein] => H2O + Trans-3-cis-9-palmitoleoyl-[acyl-carrier protein] | cytosol | 4.2.1.61 | WP_091639808.1 or WP_091643669.1 | -
Enoyl-[acyl-carrier-protein] reductase (NADH) (n-C16:1) | H+ + NADH + Trans-3-cis-9-palmitoleoyl-[acyl-carrier protein] => Cis-hexadec-9-enoyl-[acyl-carrier protein] (n-C16:1) + NAD+ | cytosol | 1.3.1.9 | WP_091639174.1 or WP_091640188.1 or WP_091646255.1 | -
3-oxoacyl-[acyl-carrier-protein] synthase (n-C18:1) | H+ + Cis-hexadec-9-enoyl-[acyl-carrier protein] (n-C16:1) + Malonyl-[acyl-carrier protein] => 3-oxo-cis-vacc-11-enoyl-[acyl-carrier protein] + Acyl carrier protein + CO2 | cytosol | 2.3.1.179 | WP_091640376.1 or WP_091643667.1 or WP_091644885.1 | -
3-oxoacyl-[acyl-carrier-protein] reductase (n-C18:1) | 3-oxo-cis-vacc-11-enoyl-[acyl-carrier protein] + H+ + NADPH => (R)-3-hydroxy-cis-vacc-11-enoyl-[acyl-carrier protein] + NADP+ | cytosol | 1.1.1.100 | WP_091639677.1 or WP_091640289.1 or WP_091644353.1 or WP_091644662.1 or WP_091644801.1 | -
3-hydroxyacyl-[acyl-carrier-protein] dehydratase (n-C18:1) | (R)-3-hydroxy-cis-vacc-11-enoyl-[acyl-carrier protein] => H2O + Trans-3-cis-11-vacceoyl-[acyl-carrier protein] | cytosol | 4.2.1.61 | WP_091639808.1 or WP_091643669.1 | -
Enoyl-[acyl-carrier-protein] reductase (NADH) (n-C18:1) | H+ + NADH + Trans-3-cis-11-vacceoyl-[acyl-carrier protein] => NAD+ + Cis-octadec-11-enoyl-[acyl-carrier protein] (n-C18:1) | cytosol | 1.3.1.9 | WP_091639174.1 or WP_091640188.1 or WP_091646255.1 | -
Enoyl-[acyl-carrier-protein] reductase (NADPH) (n-C18:1) | H+ + NADPH + Trans-3-cis-11-vacceoyl-[acyl-carrier protein] => NADP+ + Cis-octadec-11-enoyl-[acyl-carrier protein] (n-C18:1) | cytosol | 1.3.1.10 | WP_091640188.1 or WP_091646255.1 | -
Acyl-[acyl-carrier-protein] synthetase  (n-C16:0) | Acyl carrier protein + ATP + Hexadecanoate (n-C16:0) => AMP + Palmitoyl-ACP (n-C16:0ACP) + Diphosphate | cytosol | 6.2.1.20 | WP_091639317.1 | -
Fatty-acyl-ACP hydrolase | H2O + Palmitoyl-ACP (n-C16:0ACP) => Acyl carrier protein + H+ + Hexadecanoate (n-C16:0) | cytosol | 3.1.2.14 | WP_091639455.1 | -
Acyl-[acyl-carrier-protein] synthetase  (n-C16:1) | Acyl carrier protein + ATP + Hexadecenoate (n-C16:1) => AMP + Cis-hexadec-9-enoyl-[acyl-carrier protein] (n-C16:1) + Diphosphate | cytosol | - | WP_091639317.1 | -
Fatty-acyl-ACP hydrolase | H2O + Cis-hexadec-9-enoyl-[acyl-carrier protein] (n-C16:1) => Acyl carrier protein + H+ + Hexadecenoate (n-C16:1) | cytosol | 3.1.2.14 | WP_091639455.1 | -
Acyl-[acyl-carrier-protein] synthetase  (n-C18:1) | Acyl carrier protein + ATP + Octadecenoate (n-C18:1) => AMP + Cis-octadec-11-enoyl-[acyl-carrier protein] (n-C18:1) + Diphosphate | cytosol | - | WP_091639317.1 | -
Acyl-[acyl-carrier-protein] synthetase  (n-C18:0) | Acyl carrier protein + ATP + Octadecanoate (n-C18:0) => AMP + Octadecanoyl-ACP (n-C18:0ACP) + Diphosphate | cytosol | 6.2.1.20 | WP_091639317.1 | -
Acyl-[acyl-carrier-protein] synthetase  (n-C12:0) | Acyl carrier protein + ATP + Dodecanoate (n-C12:0) => AMP + Dodecanoyl-ACP (n-C12:0ACP) + Diphosphate | cytosol | 6.2.1. | WP_091639317.1 | -
Fatty-acyl-ACP hydrolase | Dodecanoyl-ACP (n-C12:0ACP) + H2O => Acyl carrier protein + Dodecanoate (n-C12:0) + H+ | cytosol | 3.1.2.21 | WP_091639455.1 | -
Acyl-[acyl-carrier-protein] synthetase  (n-C10:0) | Acyl carrier protein + ATP + Decanoate (n-C10:0) => AMP + Decanoyl-ACP (n-C10:0ACP) + Diphosphate | cytosol | 6.2.1.20 | WP_091639317.1 | -
Fatty-acyl-ACP hydrolase | Decanoyl-ACP (n-C10:0ACP) + H2O => Acyl carrier protein + Decanoate (n-C10:0) + H+ | cytosol | 3.1.2.21 | WP_091639455.1 | -
Acyl-[acyl-carrier-protein] synthetase  (n-C8:0) | Acyl carrier protein + ATP + Octanoate (n-C8:0) => AMP + Octanoyl-ACP (n-C8:0ACP) + Diphosphate | cytosol | 6.2.1. | WP_091639317.1 | -
Fatty-acyl-ACP hydrolase | H2O + Octanoyl-ACP (n-C8:0ACP) => Acyl carrier protein + H+ + Octanoate (n-C8:0) | cytosol | 3.1.2.21 | WP_091639455.1 | -
Enoyl-[acyl-carrier-protein] reductase (NADPH) (n-C16:1) | H+ + NADPH + Trans-3-cis-9-palmitoleoyl-[acyl-carrier protein] => Cis-hexadec-9-enoyl-[acyl-carrier protein] (n-C16:1) + NADP+ | cytosol | 1.3.1.10 | WP_091640188.1 or WP_091646255.1 | -
Fatty-acyl-ACP hydrolase | H2O + Cis-tetradec-7-enoyl-[acyl-carrier protein] (n-C14:1) => Acyl carrier protein + H+ + Tetradecenoate (n-C14:1) | cytosol | 3.1.2.14 | WP_091639455.1 | -
Enoyl-[acyl-carrier-protein] reductase (NADPH) (n-C16:0) | H+ + NADPH + Trans-Hexadec-2-enoyl-[acyl-carrier protein] => NADP+ + Palmitoyl-ACP (n-C16:0ACP) | cytosol | 1.3.1.10 | WP_091640188.1 or WP_091646255.1 | -
Enoyl-[acyl-carrier-protein] reductase (NADPH) (n-C14:0) | H+ + NADPH + Trans-Tetradec-2-enoyl-[acyl-carrier protein] => Myristoyl-ACP (n-C14:0ACP) + NADP+ | cytosol | 2.3.1.86 | WP_091640188.1 or WP_091646255.1 | -
Enoyl-[acyl-carrier-protein] reductase (NADPH) (n-C12:0) | H+ + NADPH + Trans-Dodec-2-enoyl-[acyl-carrier protein] => Dodecanoyl-ACP (n-C12:0ACP) + NADP+ | cytosol | 2.3.1.86 | WP_091640188.1 or WP_091646255.1 | -
Enoyl-[acyl-carrier-protein] reductase (NADPH) (n-C10:0) | H+ + NADPH + Trans-Dec-2-enoyl-[acyl-carrier protein] => Decanoyl-ACP (n-C10:0ACP) + NADP+ | cytosol | 2.3.1.86 | WP_091640188.1 or WP_091646255.1 | -
Trans-2-decenoyl-ACP isomerase | Trans-Dec-2-enoyl-[acyl-carrier protein] <=> Cis-dec-3-enoyl-[acyl-carrier protein] (n-C10:1) | cytosol | - | WP_091639808.1 or WP_091643669.1 | -
3-oxoacyl-[acyl-carrier-protein] synthase (n-C12:1) | Cis-dec-3-enoyl-[acyl-carrier protein] (n-C10:1) + H+ + Malonyl-[acyl-carrier protein] => 3-oxo-cis-dodec-5-enoyl-[acyl-carrier protein] + Acyl carrier protein + CO2 | cytosol | 2.3.1.41 | WP_091640376.1 or WP_091643667.1 or WP_091644885.1 | -
3-oxoacyl-[acyl-carrier-protein] reductase (n-C12:1) | 3-oxo-cis-dodec-5-enoyl-[acyl-carrier protein] + H+ + NADPH => (R)-3-hydroxy-cis-dodec-5-enoyl-[acyl-carrier protein] + NADP+ | cytosol | 1.1.1.100 | WP_091639677.1 or WP_091640289.1 or WP_091644353.1 or WP_091644662.1 or WP_091644801.1 | -
3-hydroxyacyl-[acyl-carrier-protein] dehydratase (n-C12:1) | (R)-3-hydroxy-cis-dodec-5-enoyl-[acyl-carrier protein] => H2O + Trans-3-cis-5-dodecenoyl-[acyl-carrier protein] | cytosol | 4.2.1.61 | WP_091639808.1 or WP_091643669.1 | -
Enoyl-[acyl-carrier-protein] reductase (NADH) (n-C12:1) | H+ + NADH + Trans-3-cis-5-dodecenoyl-[acyl-carrier protein] => Cis-dodec-5-enoyl-[acyl-carrier protein] (n-C12:1) + NAD+ | cytosol | 1.3.1.9 | WP_091639174.1 or WP_091640188.1 or WP_091646255.1 | -
3-oxoacyl-[acyl-carrier-protein] synthase (n-C14:1) | Cis-dodec-5-enoyl-[acyl-carrier protein] (n-C12:1) + H+ + Malonyl-[acyl-carrier protein] => 3-oxo-cis-myristol-7-eoyl-[acyl-carrier protein] + Acyl carrier protein + CO2 | cytosol | 2.3.1.41 | WP_091640376.1 or WP_091643667.1 or WP_091644885.1 | -
3-oxoacyl-[acyl-carrier-protein] reductase (n-C14:1) | 3-oxo-cis-myristol-7-eoyl-[acyl-carrier protein] + H+ + NADPH => (R)-3-hydroxy-cis-myristol-7-eoyl-[acyl-carrier protein] + NADP+ | cytosol | 1.1.1.100 | WP_091639677.1 or WP_091640289.1 or WP_091644353.1 or WP_091644662.1 or WP_091644801.1 | -
3-hydroxyacyl-[acyl-carrier-protein] dehydratase (n-C14:1) | (R)-3-hydroxy-cis-myristol-7-eoyl-[acyl-carrier protein] => H2O + Trans-3-cis-7-myristoleoyl-[acyl-carrier protein] | cytosol | 4.2.1.61 | WP_091639808.1 or WP_091643669.1 | -
Enoyl-[acyl-carrier-protein] reductase (NADH) (n-C14:1) | H+ + NADH + Trans-3-cis-7-myristoleoyl-[acyl-carrier protein] => NAD+ + Cis-tetradec-7-enoyl-[acyl-carrier protein] (n-C14:1) | cytosol | 1.3.1.9 | WP_091639174.1 or WP_091640188.1 or WP_091646255.1 | -
Enoyl-[acyl-carrier-protein] reductase (NADPH) (n-C14:1) | H+ + NADPH + Trans-3-cis-7-myristoleoyl-[acyl-carrier protein] => NADP+ + Cis-tetradec-7-enoyl-[acyl-carrier protein] (n-C14:1) | cytosol | 1.3.1.10 | WP_091640188.1 or WP_091646255.1 | -
Enoyl-[acyl-carrier-protein] reductase (NADPH) (n-C12:1) | H+ + NADPH + Trans-3-cis-5-dodecenoyl-[acyl-carrier protein] => Cis-dodec-5-enoyl-[acyl-carrier protein] (n-C12:1) + NADP+ | cytosol | 1.3.1.10 | WP_091640188.1 or WP_091646255.1 | -
Enoyl-[acyl-carrier-protein] reductase (NADPH) (n-C8:0) | H+ + NADPH + Trans-Oct-2-enoyl-[acyl-carrier protein] => NADP+ + Octanoyl-ACP (n-C8:0ACP) | cytosol | 2.3.1.86 | WP_091640188.1 or WP_091646255.1 | -
Enoyl-[acyl-carrier-protein] reductase (NADPH) (n-C6:0) | H+ + NADPH + Trans-Hex-2-enoyl-[acyl-carrier protein] => Hexanoyl-ACP (n-C6:0ACP) + NADP+ | cytosol | 2.3.1.86 | WP_091640188.1 or WP_091646255.1 | -
Enoyl-[acyl-carrier-protein] reductase (NADPH) (n-C4:0) | But-2-enoyl-[acyl-carrier protein] + H+ + NADPH => Butyryl-ACP (n-C4:0ACP) + NADP+ | cytosol | 2.3.1.86 | WP_091640188.1 or WP_091646255.1 | -
D-alanine-D-alanine ligase (reversible) | 2 D-Alanine + ATP <=> ADP + D-Alanyl-D-alanine + H+ + Phosphate | cytosol | 6.3.2.4 | WP_091641583.1 | -
UDP-N-acetylmuramoyl-L-alanyl-D-glutamyl-meso-2,6-diaminopimeloyl-D-alanyl-D-alanine synthetase | D-Alanyl-D-alanine + ATP + UDP-N-acetylmuramoyl-L-alanyl-D-gamma-glutamyl-meso-2,6-diaminopimelate => ADP + H+ + Phosphate + UDP-N-acetylmuramoyl-L-alanyl-D-glutamyl-meso-2,6-diaminopimeloyl-D-alanyl-D-alanine | cytosol | 6.3.2.10 | WP_091641600.1 | -
Phospho-N-acetylmuramoyl-pentapeptide-transferase (meso-2,6-diaminopimelate) | Undecaprenyl phosphate + UDP-N-acetylmuramoyl-L-alanyl-D-glutamyl-meso-2,6-diaminopimeloyl-D-alanyl-D-alanine => Undecaprenyl-diphospho-N-acetylmuramoyl-L-alanyl-D-glutamyl-meso-2,6-diaminopimeloyl-D-alanyl-D-alanine + UMP | cytosol | 2.7.8.13 | WP_091641597.1 | -
UDP-N-acetylglucosamine-N-acetylmuramyl-(pentapeptide)pyrophosphoryl-undecaprenol N-acetylglucosamine transferase | UDP-N-acetyl-D-glucosamine + Undecaprenyl-diphospho-N-acetylmuramoyl-L-alanyl-D-glutamyl-meso-2,6-diaminopimeloyl-D-alanyl-D-alanine => H+ + Undecaprenyl-diphospho-N-acetylmuramoyl-(N-acetylglucosamine)-L-ala-D-glu-meso-2,6-diaminopimeloyl-D-ala-D-ala + UDP | cytosol | 2.4.1.227 | WP_091641588.1 | -
Ethanolamine ammonia-lyase | Ethanolamine => Acetaldehyde + Ammonium | cytosol | 4.3.1.7 | WP_091639211.1 and WP_091639213.1 | -
Fatty-acid-CoA ligase (decanoate transport via vectoral Co-A coupling) | ATP [cytosol] + CoA [cytosol] + Decanoate (n-C10:0) [periplasm] + H+ [periplasm] => AMP [cytosol] + Decanoyl-CoA (n-C10:0CoA) [cytosol] + H+ [cytosol] + Diphosphate [cytosol] | several | - | WP_091640135.1 or WP_091640178.1 or WP_091640740.1 or WP_091642169.1 or WP_091644339.1 or WP_091644374.1 or WP_091644680.1 or WP_091645583.1 | -
Fatty-acid-CoA thioesterase (decanoate) | Decanoyl-CoA (n-C10:0CoA) + H2O => CoA + Decanoate (n-C10:0) + H+ | cytosol | 3.1.2.2 | WP_091644835.1 | -
Fatty-acid-CoA ligase (dodecanoate transport via vectoral Co-A coupling) | ATP [cytosol] + CoA [cytosol] + Dodecanoate (n-C12:0) [periplasm] + H+ [periplasm] => AMP [cytosol] + Dodecanoyl-CoA (n-C12:0CoA) [cytosol] + H+ [cytosol] + Diphosphate [cytosol] | several | - | WP_091640135.1 or WP_091640178.1 or WP_091640740.1 or WP_091642169.1 or WP_091644339.1 or WP_091644374.1 or WP_091644680.1 or WP_091645583.1 | -
Fatty-acid-CoA thioesterase (dodecanoate) | Dodecanoyl-CoA (n-C12:0CoA) + H2O => CoA + Dodecanoate (n-C12:0) + H+ | cytosol | 3.1.2.2 | WP_091644835.1 | -
Fatty-acid-CoA ligase (tetradecanoate transport via vectoral Co-A coupling) | ATP [cytosol] + CoA [cytosol] + H+ [periplasm] + Tetradecanoate (n-C14:0) [periplasm] => AMP [cytosol] + H+ [cytosol] + Diphosphate [cytosol] + Tetradecanoyl-CoA (n-C14:0CoA) [cytosol] | several | - | WP_091640135.1 or WP_091640178.1 or WP_091640740.1 or WP_091642169.1 or WP_091644339.1 or WP_091644374.1 or WP_091644680.1 or WP_091645583.1 | -
Fatty-acid-CoA thioesterase (tetradecanoate) | H2O + Tetradecanoyl-CoA (n-C14:0CoA) => CoA + H+ + Tetradecanoate (n-C14:0) | cytosol | 3.1.2.2 | WP_091641975.1 or WP_091644835.1 | -
Fatty-acid-CoA ligase (tetradecenoate transport via vectoral Co-A coupling) | ATP [cytosol] + CoA [cytosol] + H+ [periplasm] + Tetradecenoate (n-C14:1) [periplasm] => AMP [cytosol] + H+ [cytosol] + Diphosphate [cytosol] + Tetradecenoyl-CoA (n-C14:1CoA) [cytosol] | several | - | WP_091640135.1 or WP_091640178.1 or WP_091640740.1 or WP_091642169.1 or WP_091644339.1 or WP_091644374.1 or WP_091644680.1 or WP_091645583.1 | -
Fatty-acid-CoA thioesterase (tetradecenoate) | H2O + Tetradecenoyl-CoA (n-C14:1CoA) => CoA + H+ + Tetradecenoate (n-C14:1) | cytosol | - | WP_091644835.1 | -
Fatty-acid-CoA ligase (hexadecanoate transport via vectoral Co-A coupling) | ATP [cytosol] + CoA [cytosol] + H+ [periplasm] + Hexadecanoate (n-C16:0) [periplasm] => AMP [cytosol] + H+ [cytosol] + Palmitoyl-CoA (n-C16:0CoA) [cytosol] + Diphosphate [cytosol] | several | - | WP_091640135.1 or WP_091640178.1 or WP_091640740.1 or WP_091642169.1 or WP_091644339.1 or WP_091644374.1 or WP_091644680.1 or WP_091645583.1 | -
Fatty-acid-CoA thioesterase (hexadecanoate) | H2O + Palmitoyl-CoA (n-C16:0CoA) => CoA + H+ + Hexadecanoate (n-C16:0) | cytosol | 3.1.2.22 | WP_091641975.1 or WP_091644835.1 | -
Fatty-acid-CoA ligase (hexadecenoate transport via vectoral Co-A coupling) | ATP [cytosol] + CoA [cytosol] + H+ [periplasm] + Hexadecenoate (n-C16:1) [periplasm] => AMP [cytosol] + H+ [cytosol] + Hexadecenoyl-CoA (n-C16:1CoA) [cytosol] + Diphosphate [cytosol] | several | - | WP_091640135.1 or WP_091640178.1 or WP_091640740.1 or WP_091642169.1 or WP_091644339.1 or WP_091644374.1 or WP_091644680.1 or WP_091645583.1 | -
Fatty-acid-CoA thioesterase (hexadecenoate) | H2O + Hexadecenoyl-CoA (n-C16:1CoA) => CoA + H+ + Hexadecenoate (n-C16:1) | cytosol | - | WP_091641975.1 or WP_091644835.1 | -
Fatty-acid-CoA ligase (octadecanoate transport via vectoral Co-A coupling) | ATP [cytosol] + CoA [cytosol] + H+ [periplasm] + Octadecanoate (n-C18:0) [periplasm] => AMP [cytosol] + H+ [cytosol] + Diphosphate [cytosol] + Stearoyl-CoA (n-C18:0CoA) [cytosol] | several | - | WP_091640135.1 or WP_091640178.1 or WP_091640740.1 or WP_091642169.1 or WP_091644339.1 or WP_091644374.1 or WP_091644680.1 or WP_091645583.1 | -
Fatty-acid-CoA thioesterase (octadecanoate) | H2O + Stearoyl-CoA (n-C18:0CoA) => CoA + H+ + Octadecanoate (n-C18:0) | cytosol | 3.1.2.2 | WP_091644835.1 | -
Fatty-acid-CoA ligase (octadecenoate transport via vectoral Co-A coupling) | ATP [cytosol] + CoA [cytosol] + H+ [periplasm] + Octadecenoate (n-C18:1) [periplasm] => AMP [cytosol] + H+ [cytosol] + Octadecenoyl-CoA (n-C18:1CoA) [cytosol] + Diphosphate [cytosol] | several | - | WP_091640135.1 or WP_091640178.1 or WP_091640740.1 or WP_091642169.1 or WP_091644339.1 or WP_091644374.1 or WP_091644680.1 or WP_091645583.1 | -
Fatty-acid-CoA thioesterase (octadecenoate) | H2O + Octadecenoyl-CoA (n-C18:1CoA) => CoA + H+ + Octadecenoate (n-C18:1) | cytosol | - | WP_091644835.1 | -
Fatty-acid-CoA ligase (hexanoate transport via vectoral Co-A coupling) | ATP [cytosol] + CoA [cytosol] + H+ [periplasm] + Hexanoate (n-C6:0) [periplasm] => AMP [cytosol] + H+ [cytosol] + Hexanoyl-CoA (n-C6:0CoA) [cytosol] + Diphosphate [cytosol] | several | - | WP_091640135.1 or WP_091640178.1 or WP_091640740.1 or WP_091642169.1 or WP_091644339.1 or WP_091644374.1 or WP_091644680.1 or WP_091645583.1 | -
Fatty-acid-CoA thioesterase (hexanoate) | H2O + Hexanoyl-CoA (n-C6:0CoA) => CoA + H+ + Hexanoate (n-C6:0) | cytosol | - | WP_091644835.1 | -
Fatty-acid-CoA ligase (octanoate transport via vectoral Co-A coupling) | ATP [cytosol] + CoA [cytosol] + H+ [periplasm] + Octanoate (n-C8:0) [periplasm] => AMP [cytosol] + H+ [cytosol] + Octanoyl-CoA (n-C8:0CoA) [cytosol] + Diphosphate [cytosol] | several | - | WP_091640135.1 or WP_091640178.1 or WP_091640740.1 or WP_091642169.1 or WP_091644339.1 or WP_091644374.1 or WP_091644680.1 or WP_091645583.1 | -
Fatty-acid-CoA thioesterase (octanoate) | H2O + Octanoyl-CoA (n-C8:0CoA) => CoA + H+ + Octanoate (n-C8:0) | cytosol | - | WP_091644835.1 | -
Glucosamine-1-phosphate N-acetyltransferase | Acetyl-CoA + D-Glucosamine 1-phosphate => N-Acetyl-D-glucosamine 1-phosphate + CoA + H+ | cytosol | 2.3.1.157 | WP_091644745.1 or WP_091645936.1 | -
UDP-N-acetylglucosamine diphosphorylase | N-Acetyl-D-glucosamine 1-phosphate + H+ + UTP => Diphosphate + UDP-N-acetyl-D-glucosamine | cytosol | 2.7.7.23 | WP_091644745.1 or WP_091645936.1 | -
UDP-N-acetylglucosamine 1-carboxyvinyltransferase | Phosphoenolpyruvate + UDP-N-acetyl-D-glucosamine => Phosphate + UDP-N-acetyl-3-O-(1-carboxyvinyl)-D-glucosamine | cytosol | 2.5.1.7 | WP_091641650.1 or WP_091642230.1 | -
UDP-N-acetylenolpyruvoylglucosamine reductase | H+ + NADPH + UDP-N-acetyl-3-O-(1-carboxyvinyl)-D-glucosamine => NADP+ + UDP-N-acetylmuramate | cytosol | 1.3.1.98 | WP_091641585.1 or WP_091642228.1 | -
UDP-N-acetylmuramoyl-L-alanine synthetase | L-Alanine + ATP + UDP-N-acetylmuramate => ADP + H+ + Phosphate + UDP-N-acetylmuramoyl-L-alanine | cytosol | 6.3.2.8 | WP_091641951.1 | -
UDP-N-acetylmuramoyl-L-alanyl-D-glutamate synthetase | ATP + D-Glutamate + UDP-N-acetylmuramoyl-L-alanine => ADP + H+ + Phosphate + UDP-N-acetylmuramoyl-L-alanyl-D-glutamate | cytosol | 6.3.2.9 | WP_091641594.1 | -
UDP-N-acetylmuramoyl-L-alanyl-D-glutamyl-meso-2,6-diaminopimelate synthetase | Meso-2,6-Diaminoheptanedioate + ATP + UDP-N-acetylmuramoyl-L-alanyl-D-glutamate => ADP + H+ + Phosphate + UDP-N-acetylmuramoyl-L-alanyl-D-gamma-glutamyl-meso-2,6-diaminopimelate | cytosol | 6.3.2.13 | WP_091641603.1 | -
UTP-glucose-1-phosphate uridylyltransferase (irreversible) | D-Glucose 1-phosphate + H+ + UTP => Diphosphate + UDPglucose | cytosol | 2.7.7.9 | WP_091645333.1 | -
UDPglucose 6-dehydrogenase | H2O + 2 NAD+ + UDPglucose => 3 H+ + 2 NADH + UDP-D-glucuronate | cytosol | 1.1.1.22 | WP_091645327.1 | -
Glutamine-fructose-6-phosphate transaminase | D-Fructose 6-phosphate + L-Glutamine => D-Glucosamine 6-phosphate + L-Glutamate | cytosol | 2.6.1.16 | WP_091641102.1 or WP_091644741.1 | -
Phosphoglucosamine mutase | D-Glucosamine 1-phosphate <=> D-Glucosamine 6-phosphate | cytosol | 5.4.2.10 | WP_091641880.1 | -
Glutamate racemase | D-Glutamate <=> L-Glutamate | cytosol | 5.1.1.3 | WP_091644263.1 | -
Myo-inositol 1-phosphatase | H2O + 1D-myo-Inositol 1-phosphate => Myo-Inositol + Phosphate | cytosol | 3.1.3.25 | WP_091638898.1 | -
Undecaprenyl-diphosphatase | H2O + Undecaprenyl diphosphate => H+ + Phosphate + Undecaprenyl phosphate | cytosol | - | WP_091638982.1 | -
Undecaprenyl phosphate 4-amino-4-deoxy L-arabinose synthase | Undecaprenyl phosphate + Uridine 5''-diphospho-{beta}-4-deoxy-4-amino-L-arabinose => Undecaprenyl phosphate-4-amino-4-deoxy-L-arabinose + UDP | cytosol | - | - | -
GDP-mannose phyrophosphatase | GDP-D-mannose + H2O => GMP + 2 H+ + D-Mannose 1-phosphate | cytosol | 3.6.1.21 | - | -
Mannose-1-phosphate guanylyltransferase (GDP) | GDP + H+ + D-Mannose 1-phosphate => GDP-D-mannose + Phosphate | cytosol | 2.7.7.22 | WP_091645519.1 or WP_091645936.1 | -